Organism: Candidatus Methylospira mobilis. Proteins placed by automatic annotation (unreviewed entries).

Sub-pathway: cob(II)yrinate a,c-diamide from sirohydrochlorin (anaerobic route)
Step 6 of 10: cobalt-precorrin-5B (C(1))-methyltransferase (EC 2.1.1.195). Genes: cbiD (F6R98_12180, A0A5Q0BHH4)
  Co-precorrin-5B + S-adenosyl-L-methionine = Co-precorrin-6A + S-adenosyl-L-homocysteine [RHEA:26285]
Step 10 of 10: cobyrinate a,c-diamide synthase (glutamine-hydrolyzing) (EC 6.3.5.11). Genes: cbiA (F6R98_12895, A0A5Q0BMC8)
  cob(II)yrinate + 2 L-glutamine + 2 ATP + 2 H2O = cob(II)yrinate a,c diamide + 2 L-glutamate + 2 ADP + 2 phosphate + 2 H(+) [RHEA:26289]

Sub-pathway: adenosylcobalamin from cob(II)yrinate a,c-diamide
Step 2 of 7: corrinoid adenosyltransferase (EC 2.5.1.17). Genes: cobO (F6R98_12900, A0A5Q0BJU7)
  2 cob(II)yrinate a,c diamide + reduced [electron-transfer flavoprotein] + 2 ATP = 2 adenosylcob(III)yrinate a,c-diamide + 2 triphosphate + oxidized [electron-transfer flavoprotein] + 3 H(+) [RHEA:11528]
  2 cob(II)alamin + reduced [electron-transfer flavoprotein] + 2 ATP = 2 adenosylcob(III)alamin + 2 triphosphate + oxidized [electron-transfer flavoprotein] + 3 H(+) [RHEA:28671]
Step 5 of 7: adenosylcobinamide-phosphate guanylyltransferase (EC 2.7.7.62); adenosylcobinamide kinase (EC 2.7.1.156). Genes: cobU (F6R98_02370, A0A5Q0BHD1)
  adenosylcob(III)inamide phosphate + GTP + H(+) = adenosylcob(III)inamide-GDP + diphosphate [RHEA:22712]
  adenosylcob(III)inamide + ATP = adenosylcob(III)inamide phosphate + ADP + H(+) [RHEA:15769]
  adenosylcob(III)inamide + GTP = adenosylcob(III)inamide phosphate + GDP + H(+) [RHEA:15765]
Step 7 of 7: adenosylcobinamide-GDP ribazoletransferase (EC 2.7.8.26). Genes: cobS (F6R98_12915, A0A5Q0BHQ3)
  alpha-ribazole 5'-phosphate + adenosylcob(III)inamide-GDP = adenosylcob(III)alamin 5'-phosphate + GMP + H(+) [RHEA:23560]
  alpha-ribazole + adenosylcob(III)inamide-GDP = adenosylcob(III)alamin + GMP + H(+) [RHEA:16049]

Sub-pathway: precorrin-2 from uroporphyrinogen III
Step 1 of 1: uroporphyrinogen-III C-methyltransferase (EC 2.1.1.107); precorrin-2 dehydrogenase (EC 1.3.1.76); sirohydrochlorin ferrochelatase (EC 4.99.1.4). Genes: cobA (F6R98_02595, A0A5Q0BDN4)
  uroporphyrinogen III + 2 S-adenosyl-L-methionine = precorrin-2 + 2 S-adenosyl-L-homocysteine + H(+) [RHEA:32459]
  precorrin-2 + NAD(+) = sirohydrochlorin + NADH + 2 H(+) [RHEA:15613]
  siroheme + 2 H(+) = sirohydrochlorin + Fe(2+) [RHEA:24360]

Not placed at a step:
Member: threonine-phosphate decarboxylase (EC 4.1.1.81). Genes: F6R98_12925 (A0A5Q0BNS6)
  O-phospho-L-threonine + H(+) = (R)-1-aminopropan-2-yl phosphate + CO2 [RHEA:11492]
Other members. Genes: F6R98_12175 (A0A5Q0BI89), cobI (F6R98_12190, A0A5Q0BJH2), cbiE (F6R98_12185, A0A5Q0BM27), cobD (F6R98_12920, A0A5Q0BME5), cobM (F6R98_12165, A0A5Q0BME7), cobJ (F6R98_12210, A0A5Q0BMW8), cobQ (F6R98_02365, A0A5Q0BS67)

Pathway: adenosylcobalamin biosynthesis (cofactor biosynthesis) in Candidatus Methylospira mobilis.
